Organism: Methanobrevibacter filiformis. Proteins placed by automatic annotation (unreviewed entries).

Sub-pathway: 5,10-methenyl-5,6,7,8-tetrahydromethanopterin from CO(2)
Step 1 of 3: formylmethanofuran dehydrogenase (EC 1.2.7.12). Genes: fhcC (MBFIL_01720, A0A166F982)
  N-formylmethanofuran + 2 oxidized [2Fe-2S]-[ferredoxin] + H2O = methanofuran + 2 reduced [2Fe-2S]-[ferredoxin] + CO2 + H(+) [RHEA:19841]
Step 2 of 3: formylmethanofuran--tetrahydromethanopterin N-formyltransferase (EC 2.3.1.101). Genes: fhcD_2 (MBFIL_14990, A0A165ZWL0)
  N-formylmethanofuran + 5,6,7,8-tetrahydromethanopterin + H(+) = N(5)-formyl-5,6,7,8-tetrahydromethanopterin + methanofuran [RHEA:18061]
Step 3 of 3: methenyltetrahydromethanopterin cyclohydrolase (EC 3.5.4.27). Genes: mch (MBFIL_02360, A0A166F532)
  5,10-methenyl-5,6,7,8-tetrahydromethanopterin + H2O = N(5)-formyl-5,6,7,8-tetrahydromethanopterin + H(+) [RHEA:19053]

Sub-pathway: 5,10-methylene-5,6,7,8-tetrahydromethanopterin from 5,10-methenyl-5,6,7,8-tetrahydromethanopterin (coenzyme F420 route)
Step 1 of 1: methylenetetrahydromethanopterin dehydrogenase (EC 1.5.98.1). Genes: mtd (MBFIL_04270, A0A166CUS3)
  5,10-methylenetetrahydromethanopterin + oxidized coenzyme F420-(gamma-L-Glu)(n) + 2 H(+) = 5,10-methenyl-5,6,7,8-tetrahydromethanopterin + reduced coenzyme F420-(gamma-L-Glu)(n) [RHEA:16721]

Sub-pathway: methyl-coenzyme M from 5,10-methylene-5,6,7,8-tetrahydromethanopterin
Step 1 of 2: 5,10-methylenetetrahydromethanopterin reductase (EC 1.5.98.2). Genes: mer (MBFIL_18180, A0A165Z632)
  5-methyl-5,6,7,8-tetrahydromethanopterin + oxidized coenzyme F420-(gamma-L-Glu)(n) + H(+) = 5,10-methylenetetrahydromethanopterin + reduced coenzyme F420-(gamma-L-Glu)(n) [RHEA:21144]
Step 2 of 2: tetrahydromethanopterin S-methyltransferase (EC 7.2.1.4). Genes: mtrE (MBFIL_13680, A0A162FE12), mtrF (MBFIL_13730, A0A162FL45), mtrD (MBFIL_13690, A0A166A6W3), mtrB (MBFIL_13710, A0A166A6W8), mtrA (MBFIL_13720, A0A166A6Y5), mtrG (MBFIL_13740, A0A166A701), mtrH (MBFIL_13750, A0A166A717), mtrC (MBFIL_13700, A0A166C6F9)
  5-methyl-5,6,7,8-tetrahydromethanopterin + coenzyme M + 2 Na(+)(in) = 5,6,7,8-tetrahydromethanopterin + methyl-coenzyme M + 2 Na(+)(out) [RHEA:53492]

Pathway: methanogenesis from CO(2) (one-carbon metabolism) in Methanobrevibacter filiformis.
